MapMan bin: Vesicle trafficking > endomembrane trafficking > ESCRT (Endosomal Sorting Complex Required for Transport) complexes > VPS4-VTA1 ESCRT-disassembly complex > VPS4/SKD1 ATPase component
Species: Cyanidioschyzon merolae
Database: MapMan bin assignment (Mercator4 X4, Ensembl Plants 39)
Identifier: 22.6.4.4.1
Parent bin: Vesicle trafficking > endomembrane trafficking > ESCRT (Endosomal Sorting Complex Required for Transport) complexes > VPS4-VTA1 ESCRT-disassembly complex

Genes assigned to this bin (1):
- CYME_CMO281C (vacuolar protein sorting-associated protein Vps4p)
